Beta-alanine biosynthesis in Jaculus jaculus

Class: Amino-acid biosynthesis. Proteins placed by automatic annotation (unreviewed entries).

Other members. Genes: ENSJJAG00000023195.1 (A0A8C5LIU8)
